Organism: Companilactobacillus halodurans. Proteins placed by automatic annotation (unreviewed entries).

Sub-pathway: S-methyl-5-thio-alpha-D-ribose 1-phosphate from S-methyl-5'-thioadenosine (hydrolase route)
Step 1 of 2: adenosylhomocysteine nucleosidase (EC 3.2.2.9). Genes: FHL05_04730 (A0A5P0ZVU9)
  5'-deoxyadenosine + H2O = 5-deoxy-D-ribose + adenine [RHEA:29859]

Pathway: L-methionine biosynthesis via salvage pathway (amino-acid biosynthesis) in Companilactobacillus halodurans.
